Organism: Macaca mulatta

Receptors in cell-cell communication lists:
IL27RA: listed by ConnectomeDB2025; inferred from the human pair; PMID 12121660
IL6ST: listed by ConnectomeDB2025; inferred from the human pair; PMID 21057510

Ligand: IL27